Organism: Rattus norvegicus (translated from human by orthology)
Evidence: text mining, prediction, high-throughput screens or automatic expansion of pathway diagrams; not curated as such by hand

Text-mined or predicted regulation:
- Transcription factors without a cited paper, each regulates transcription of [this gene product]: A0A8I5ZMQ8, Egr1, Ets1, Fos, Foxa1, Hnf4a, Tfap2c [PAZAR, DoRothEA confidence D]; A6IYS9 [ReMap, DoRothEA confidence D]; Creb1, Sp1, Tfap2a [RegNetwork, TRED, DoRothEA confidence D]

Target: Ctf1
Identifier: Q63086
Protein name: Cardiotrophin-1